A KEGG organism pathway
Organism: Mycolicibacterium pallens (Prokaryotes > Bacteria > Actinomycetota > Mycolicibacterium)
Derived from the reference map by orthology, which does not show that the pathway is active here.

Genes
  K0O64_21995: undecaprenyl/decaprenyl-phosphate alpha-N-acetylglucosaminyl 1-phosphate transferase [K02851; EC 2.7.8.33, 2.7.8.35]

The pathway described above: O-Antigen repeat unit biosynthesis - Mycolicibacterium pallens
KEGG pathway mpae00542
Class: Metabolism > Glycan biosynthesis and metabolism
